# Riboflavin metabolism - Vespa velutina (Asian hornet)
KEGG pathway vve00740
Organism: Vespa velutina (Asian hornet) (Eukaryotes > Animals > Insects > Hymenoptera)
Projected from a reference pathway through KEGG orthologs, so not all of it need apply to this organism.
Class: Metabolism > Metabolism of cofactors and vitamins

Reactions:
- Riboflavin => FMN. ATP + Riboflavin <=> ADP + FMN (R00549, EC 2.7.1.26). Catalysed by riboflavin kinase: Rfk (124953926).
- FMN => FAD. ATP + FMN <=> Diphosphate + FAD (R00161, EC 2.7.7.2). Catalysed by FAD synthetase: 124950172.
- FMN => Riboflavin. FMN + H2O <=> Riboflavin + Orthophosphate (R00548, EC 3.1.3.2). Catalysed by low molecular weight phosphotyrosine protein phosphatase: 124951211; lysosomal acid phosphatase: 124954067, 124948665.
- Riboflavin => Reduced riboflavin. Reduced riboflavin + NADP+ <=> Riboflavin + NADPH + H+ (R05707, EC 1.5.1.30). Catalysed by biliverdin reductase / flavin reductase: 124947535.
- FAD => FADH2. FAD + NADPH + H+ <=> FADH2 + NADP+ (R09520, EC 1.5.1.30). Catalysed by biliverdin reductase / flavin reductase: 124947535.
